L-phenylalanine biosynthesis in Brassica oleracea var. oleracea

Class: Amino-acid biosynthesis. Proteins placed by automatic annotation (unreviewed entries).

Sub-pathway: L-phenylalanine from L-arogenate
Step 1 of 1: arogenate dehydratase (EC 4.2.1.91). Genes: Bo2g024140 (A0A0D3AKI8), Bo3g061380 (A0A0D3BA75), Bo3g119580 (A0A0D3BGN1), Bo4g164860 (A0A0D3C2F6), Bo8g112560 (A0A0D3DYF8), Bo8g112570 (A0A0D3DYF9), Bo9g148270 (A0A0D3EDB8)
  L-arogenate + H(+) = L-phenylalanine + CO2 + H2O [RHEA:12536]

Sub-pathway: phenylpyruvate from prephenate
Step 1 of 1: prephenate dehydratase (EC 4.2.1.51); arogenate dehydratase (EC 4.2.1.91). Genes: Bo5g015010 (A0A0D3C9D6), Bo5g141310 (A0A0D3CLZ7), Bo8g061390 (A0A0D3DP72)
  prephenate + H(+) = 3-phenylpyruvate + CO2 + H2O [RHEA:21648]
  L-arogenate + H(+) = L-phenylalanine + CO2 + H2O [RHEA:12536]
